One subsystem of Lelliottia_amnigena_S32_bc32_testmultiplegenomes (TheMEMOLab/SalmonMicrobialGenomeAtlas_SMGA), a genome-scale metabolic model of Lelliottia amnigena: 8 reactions and 16 genes.

reaction | equation | compartment | EC | gene rule | PMID
(5-Glutamyl)-peptide:amino-acid 5-glutamyltransferase | L-3-Cyanoalanine + L-glutamate + H+ <-> gamma-Glutamyl-beta-cyanoalanine + H2O | cytosol | - | Lelliottia_amnigena_S32_bc32__testmultiplegenomes.RAST.CDS.3068 or Lelliottia_amnigena_S32_bc32__testmultiplegenomes.RAST.CDS.1608 | -
(5-Glutamyl)-peptide:amino-acid 5-glutamyltransferase | L-3-Cyanoalanine + L-glutamate + 2 H+ -> gamma-Glutamyl-3-aminopropiononitrile + CO2 + H2O | cytosol | - | Lelliottia_amnigena_S32_bc32__testmultiplegenomes.RAST.CDS.1608 or Lelliottia_amnigena_S32_bc32__testmultiplegenomes.RAST.CDS.3068 | -
Alanyl Aminopeptidase (Cys-Gly) | L-cysteinylglycine + H2O -> L-cysteine + Glycine | cytosol | 3.4.11.1, 3.4.11.2, 3.4.11.23 | (Lelliottia_amnigena_S32_bc32__testmultiplegenomes.RAST.CDS.795 or Lelliottia_amnigena_S32_bc32__testmultiplegenomes.RAST.CDS.1670) or Lelliottia_amnigena_S32_bc32__testmultiplegenomes.RAST.CDS.996 or Lelliottia_amnigena_S32_bc32__testmultiplegenomes.RAST.CDS.857 or (Lelliottia_amnigena_S32_bc32__testmultiplegenomes.RAST.CDS.3333 or Lelliottia_amnigena_S32_bc32__testmultiplegenomes.RAST.CDS.4315 or Lelliottia_amnigena_S32_bc32__testmultiplegenomes.RAST.CDS.3334) or Lelliottia_amnigena_S32_bc32__testmultiplegenomes.RAST.CDS.996 or Lelliottia_amnigena_S32_bc32__testmultiplegenomes.RAST.CDS.4269 | -
Gamma-Glutamylcysteine Synthetase | ATP + L-cysteine + L-glutamate -> ADP + gamma-L-Glutamyl-L-cysteine + H+ + phosphate | cytosol | 6.3.2.2 | Lelliottia_amnigena_S32_bc32__testmultiplegenomes.RAST.CDS.4003 or Lelliottia_amnigena_S32_bc32__testmultiplegenomes.RAST.CDS.4002 | -
Glutathione Synthetase | ATP + gamma-L-Glutamyl-L-cysteine + Glycine -> ADP + Reduced glutathione + H+ + phosphate | cytosol | 6.3.2.3 | Lelliottia_amnigena_S32_bc32__testmultiplegenomes.RAST.CDS.3718 | -
Glutathione Peroxidase | 2 Reduced glutathione + Hydrogen peroxide -> Oxidized glutathione + 2 H2O | cytosol | - | Lelliottia_amnigena_S32_bc32__testmultiplegenomes.RAST.CDS.447 or Lelliottia_amnigena_S32_bc32__testmultiplegenomes.RAST.CDS.4672 | -
glutathione disulfide reductase | 2 Reduced glutathione + NADP+ <-> Oxidized glutathione + H+ + NADPH | cytosol | - | Lelliottia_amnigena_S32_bc32__testmultiplegenomes.RAST.CDS.3001 | -
Gamma-glutamyltransferase | L-cysteinylglycine + L-glutamate -> Reduced glutathione + H2O | cytosol | - | Lelliottia_amnigena_S32_bc32__testmultiplegenomes.RAST.CDS.3068 or Lelliottia_amnigena_S32_bc32__testmultiplegenomes.RAST.CDS.1608 | -

Genes: Lelliottia_amnigena_S32_bc32__testmultiplegenomes.RAST.CDS.3068, Lelliottia_amnigena_S32_bc32__testmultiplegenomes.RAST.CDS.1608, Lelliottia_amnigena_S32_bc32__testmultiplegenomes.RAST.CDS.795, Lelliottia_amnigena_S32_bc32__testmultiplegenomes.RAST.CDS.1670, Lelliottia_amnigena_S32_bc32__testmultiplegenomes.RAST.CDS.996, Lelliottia_amnigena_S32_bc32__testmultiplegenomes.RAST.CDS.857, Lelliottia_amnigena_S32_bc32__testmultiplegenomes.RAST.CDS.3333, Lelliottia_amnigena_S32_bc32__testmultiplegenomes.RAST.CDS.4315, Lelliottia_amnigena_S32_bc32__testmultiplegenomes.RAST.CDS.3334, Lelliottia_amnigena_S32_bc32__testmultiplegenomes.RAST.CDS.4269, Lelliottia_amnigena_S32_bc32__testmultiplegenomes.RAST.CDS.4003, Lelliottia_amnigena_S32_bc32__testmultiplegenomes.RAST.CDS.4002, Lelliottia_amnigena_S32_bc32__testmultiplegenomes.RAST.CDS.447, Lelliottia_amnigena_S32_bc32__testmultiplegenomes.RAST.CDS.4672, Lelliottia_amnigena_S32_bc32__testmultiplegenomes.RAST.CDS.3001, Lelliottia_amnigena_S32_bc32__testmultiplegenomes.RAST.CDS.3718

Subsystem: Glutathione metabolism